Predicted complex ACAD9-COA1-MARVELD2
Organism: Homo sapiens
Complex Portal accession: CPX-18534

Components:
MARVELD2 (MARVEL domain-containing protein 2, UniProt Q8N4S9)
COA1 (Cytochrome c oxidase assembly factor 1 homolog, UniProt Q9GZY4)
ACAD9 (Complex I assembly factor ACAD9, mitochondrial, UniProt Q9H845)

hu.MAP: huMAP3_08304.1
Evidence: machine learning method evidence used in automatic assertion (ECO:0008004)